UDP-alpha-D-glucuronate biosynthesis in Agrococcus jejuensis

Class: Nucleotide-sugar biosynthesis. Proteins placed by automatic annotation (unreviewed entries).

Sub-pathway: UDP-alpha-D-glucuronate from UDP-alpha-D-glucose
Step 1 of 1: UDP-glucose 6-dehydrogenase (EC 1.1.1.22). Genes: SAMN04489720_2468 (A0A1G8FGM9)
  UDP-alpha-D-glucose + 2 NAD(+) + H2O = UDP-alpha-D-glucuronate + 2 NADH + 3 H(+) [RHEA:23596]
